# Propanoate metabolism - Delftia lacustris
KEGG pathway dla00640
Organism: Delftia lacustris (Prokaryotes > Bacteria > Betaproteobacteria > Delftia)
The steps and any description are KEGG's general ones. This genome's genes are matched to them by orthology.
Class: Metabolism > Carbohydrate metabolism

## Methylcitrate cycle (module M00982, complete in this genome)
1) Oxaloacetate + Propanoyl-CoA <=> 2-Methylcitrate. 2-Methylcitrate + CoA <=> Propanoyl-CoA + Oxaloacetate + H2O (R00931, EC 2.3.3.5). Catalysed by 2-methylcitrate synthase: prpC (I6G47_26355).
2) 2-Methylcitrate => 2-Methyl-trans-aconitate. 2-Methylcitrate <=> 2-Methyl-trans-aconitate + H2O (R11263, EC 4.2.1.117). Catalysed by 2-methylcitrate dehydratase (2-methyl-trans-aconitate forming): acnD (I6G47_26360).
3) 2-Methyl-trans-aconitate <=> (Z)-But-2-ene-1,2,3-tricarboxylate (R11264, EC 5.3.3.-). Catalysed by 2-methylaconitate isomerase: prpF (I6G47_06140).
4) (Z)-But-2-ene-1,2,3-tricarboxylate <=> (2S,3R)-3-Hydroxybutane-1,2,3-tricarboxylate. (2S,3R)-3-Hydroxybutane-1,2,3-tricarboxylate <=> (Z)-But-2-ene-1,2,3-tricarboxylate + H2O (R04425, EC 4.2.1.99). Catalysed by aconitate hydratase 2 / 2-methylisocitrate dehydratase: acnB (I6G47_12040); aconitate hydratase A / 2-methylisocitrate dehydratase: I6G47_12015.
5) (2S,3R)-3-Hydroxybutane-1,2,3-tricarboxylate <=> Succinate. (2S,3R)-3-Hydroxybutane-1,2,3-tricarboxylate <=> Pyruvate + Succinate (R00409, EC 4.1.3.30). Catalysed by isocitrate/methylisocitrate lyase: aceA (I6G47_01355).
6) Succinate => Fumarate. Quinone + Succinate <=> Hydroquinone + Fumarate (R02164, EC 1.3.5.1). Catalysed by succinate dehydrogenase flavoprotein subunit: I6G47_12080; succinate dehydrogenase iron-sulfur subunit: I6G47_12085; succinate dehydrogenase cytochrome b subunit: sdhC (I6G47_12070); succinate dehydrogenase membrane anchor subunit: sdhD (I6G47_12075).
7) Fumarate => (S)-Malate. (S)-Malate <=> Fumarate + H2O (R01082, EC 4.2.1.2). Catalysed by fumarate hydratase, class I: I6G47_10535; fumarate hydratase, class II: fumC (I6G47_10530), I6G47_17475.
8) (S)-Malate => Oxaloacetate. (S)-Malate + NAD+ <=> Oxaloacetate + NADH + H+ (R00342, EC 1.1.1.37). Catalysed by malate dehydrogenase: I6G47_12060.

## Propanoyl-CoA metabolism, propanoyl-CoA => succinyl-CoA (module M00741, partly present)
1) Propanoyl-CoA => (S)-Methylmalonyl-CoA. ATP + Propanoyl-CoA + HCO3- <=> ADP + Orthophosphate + (S)-Methylmalonyl-CoA (R01859, EC 6.4.1.3). Catalysed by propionyl-CoA carboxylase alpha subunit: I6G47_05380; propionyl-CoA carboxylase beta subunit: I6G47_05385; acetyl-CoA/propionyl-CoA/long-chain acyl-CoA carboxylase, biotin carboxylase, biotin carboxyl carrier protein: I6G47_26975.
2) (S)-Methylmalonyl-CoA <=> (R)-Methylmalonyl-CoA. Reaction R02765. No gene is listed for this step.
3) (R)-Methylmalonyl-CoA <=> Succinyl-CoA (R00833, EC 5.4.99.2). Catalysed by methylmalonyl-CoA mutase: scpA (I6G47_05395).

## Further reactions
  Propanoyl-CoA <=> Propenoyl-CoA. Electron-transferring flavoprotein + Propanoyl-CoA <=> Reduced electron-transferring flavoprotein + Propenoyl-CoA (R04432, EC 1.3.8.1). Catalysed by butyryl-CoA dehydrogenase: I6G47_22415, I6G47_25675.
  Propenoyl-CoA <=> 3-Hydroxypropionyl-CoA. 3-Hydroxypropionyl-CoA <=> Propenoyl-CoA + H2O (R03045, EC 4.2.1.17). Catalysed by enoyl-CoA hydratase: I6G47_16995.
  3-Oxopropanoate => Acetyl-CoA. 3-Oxopropanoate + CoA + NAD+ <=> Acetyl-CoA + CO2 + NADH + H+ (R00705, EC 1.2.1.18, 1.2.1.27). Catalysed by malonate-semialdehyde dehydrogenase (acetylating) / methylmalonate-semialdehyde dehydrogenase: I6G47_05650, I6G47_19725.
  3-Oxopropanoate => Acetyl-CoA. 3-Oxopropanoate + CoA + NADP+ <=> Acetyl-CoA + CO2 + NADPH + H+ (R00706, EC 1.2.1.18). Catalysed by malonate-semialdehyde dehydrogenase (acetylating) / methylmalonate-semialdehyde dehydrogenase: I6G47_05650, I6G47_19725.
  Propanoyl-CoA <=> Propionyladenylate. Propionyladenylate + CoA <=> AMP + Propanoyl-CoA (R00926, EC 6.2.1.1, 6.2.1.17). Catalysed by acetyl-CoA synthetase: acs (I6G47_10465); propionyl-CoA synthetase: I6G47_04315.
  Propionyladenylate <=> Propanoate. ATP + Propanoate <=> Diphosphate + Propionyladenylate (R01354, EC 6.2.1.1, 6.2.1.17). Catalysed by acetyl-CoA synthetase: acs; propionyl-CoA synthetase: I6G47_04315.
  Propanoate <=> Propanoyl-CoA. ATP + Propanoate + CoA <=> ADP + Orthophosphate + Propanoyl-CoA (R00920, EC 6.2.1.13). Catalysed by acetate---CoA ligase (ADP-forming): I6G47_10430, I6G47_17640.
  Propanoyl phosphate <=> Propanoyl-CoA. Propanoyl-CoA + Orthophosphate <=> Propanoyl phosphate + CoA (R00921, EC 2.3.1.8). Catalysed by phosphate acetyltransferase: I6G47_14650, I6G47_20890.
  Enzyme N6-(dihydrolipoyl)lysine => Enzyme N6-(lipoyl)lysine. Enzyme N6-(dihydrolipoyl)lysine + NAD+ <=> Enzyme N6-(lipoyl)lysine + NADH + H+ (R07618, EC 1.8.1.4). Catalysed by dihydrolipoyl dehydrogenase: I6G47_04040, lpdA (I6G47_04260), lpdA (I6G47_06515).
  Propanoate <=> Propanoyl-CoA. Acetyl-CoA + Propanoate <=> Acetate + Propanoyl-CoA (R00928, EC 2.8.3.1). Catalysed by propionate CoA-transferase: I6G47_02765.
  Propanoate <=> Propanoyl phosphate. ATP + Propanoate <=> ADP + Propanoyl phosphate (R01353, EC 2.7.2.1). Catalysed by acetate kinase: I6G47_20895.
  Propenoyl-CoA => Propanoyl-CoA. Propanoyl-CoA + NADP+ <=> Propenoyl-CoA + NADPH + H+ (R00919, EC 1.3.1.-). Catalysed by acrylyl-CoA reductase (NADPH): I6G47_18425.
  3-Oxopropanoate <=> beta-Alanine. L-Alanine + 3-Oxopropanoate <=> Pyruvate + beta-Alanine (R00907, EC 2.6.1.18). Catalysed by beta-alanine--pyruvate transaminase: I6G47_21545.
  beta-Alanine <=> 3-Oxopropanoate. beta-Alanine + 2-Oxoglutarate <=> 3-Oxopropanoate + L-Glutamate (R00908, EC 2.6.1.19). Catalysed by 4-aminobutyrate aminotransferase: gabT (I6G47_30790); 4-aminobutyrate aminotransferase / (S)-3-amino-2-methylpropionate transaminase / 5-aminovalerate transaminase: I6G47_22380.
  Acetyl-CoA => Malonyl-CoA. ATP + Acetyl-CoA + HCO3- <=> ADP + Orthophosphate + Malonyl-CoA (R00742, EC 6.4.1.2). Catalysed by acetyl-CoA carboxylase, biotin carboxylase subunit: accC (I6G47_17175), I6G47_19160; acetyl-CoA carboxylase carboxyl transferase subunit alpha: I6G47_11665; acetyl-CoA carboxylase carboxyl transferase subunit beta: I6G47_29795; acetyl-CoA carboxylase biotin carboxyl carrier protein: I6G47_17180; acetyl-CoA/propionyl-CoA/long-chain acyl-CoA carboxylase, biotin carboxylase, biotin carboxyl carrier protein: I6G47_26975.
  Malonyl-CoA => Acetyl-CoA. Malonyl-CoA <=> Acetyl-CoA + CO2 (R00233, EC 4.1.1.9). Catalysed by malonyl-CoA decarboxylase: I6G47_10405.
  (S)-Methylmalonate semialdehyde => Propanoyl-CoA. (S)-Methylmalonate semialdehyde + CoA + NAD+ <=> Propanoyl-CoA + CO2 + NADH + H+ (R00935, EC 1.2.1.27). Catalysed by malonate-semialdehyde dehydrogenase (acetylating) / methylmalonate-semialdehyde dehydrogenase: I6G47_05650, I6G47_19725.
  Succinate <=> Succinyl-CoA. ATP + Succinate + CoA <=> ADP + Orthophosphate + Succinyl-CoA (R00405, EC 6.2.1.5). Catalysed by succinyl-CoA synthetase alpha subunit: sucD (I6G47_20285); succinyl-CoA synthetase beta subunit: sucC (I6G47_20280).
  (S)-Lactate <=> Lactoyl-CoA. Lactoyl-CoA + Propanoate <=> (S)-Lactate + Propanoyl-CoA (R01449, EC 2.8.3.1). Catalysed by propionate CoA-transferase: I6G47_02765.

## Compounds on the reference map, across all species
Acetyl-CoA; Oxaloacetate; Succinate; Thiamin diphosphate; Malonyl-CoA; Succinyl-CoA; beta-Alanine; Propanoyl-CoA; 2-Oxobutanoate; Glycerone phosphate; Propanoate; (S)-Lactate; 3-Oxopropanoate; (S)-Lactaldehyde; Propanal; Acrylic acid; Methylglyoxal; Propane-1,2-diol; (S)-Methylmalonyl-CoA; Propynoate; Lactoyl-CoA; Propenoyl-CoA; 3-Hydroxypropanoate; (R)-Methylmalonyl-CoA; Methylmalonate; 2-Methylcitrate; beta-Alanyl-CoA; Propanoyl phosphate; (Z)-But-2-ene-1,2,3-tricarboxylate; (2S,3R)-3-Hydroxybutane-1,2,3-tricarboxylate; Hydroxyacetone; 3-Hydroxypropionyl-CoA; Propane-1-ol; Propionyladenylate; 2-Hydroxybutanoic acid; 3-Oxopropionyl-CoA; (S)-Methylmalonate semialdehyde; Enzyme N6-(lipoyl)lysine; Enzyme N6-(dihydrolipoyl)lysine; 2-(alpha-Hydroxypropyl)thiamine diphosphate; Enzyme N6-(S-propyldihydrolipoyl)lysine; 2-Methyl-trans-aconitate

## Modules complete in this genome
  Methylcitrate cycle (M00982)

## Related pathways
  Glycolysis / Gluconeogenesis; Citrate cycle (TCA cycle); Glycine, serine and threonine metabolism; Cysteine and methionine metabolism; Valine, leucine and isoleucine degradation; beta-Alanine metabolism; Pyruvate metabolism; C5-Branched dibasic acid metabolism; Pantothenate and CoA biosynthesis
